N-acetylneuraminate degradation in Streptomyces curacoi

Class: Amino-sugar metabolism. Proteins placed by automatic annotation (unreviewed entries).

Sub-pathway: D-fructose 6-phosphate from N-acetylneuraminate
Step 5 of 5: glucosamine-6-phosphate deaminase (EC 3.5.99.6). Genes: nagB (AQI70_28790, A0A124GXA7)
  alpha-D-glucosamine 6-phosphate + H2O = beta-D-fructose 6-phosphate + NH4(+) [RHEA:12172]
